Proteasomal Pup-dependent pathway in Micromonospora avicenniae

Class: Protein degradation. Proteins placed by automatic annotation (unreviewed entries).

Other members. Genes: prcA (SAMN05444858_112188, A0A1N7C892), prcB (SAMN05444858_112189, A0A1N7C8B2), pup (SAMN05444858_112191, A0A1N7C8H3), pafA (SAMN05444858_112186, A0A1N7C8I0)
